L-tyrosine biosynthesis in Cladophialophora bantiana CBS 173.52

Class: Amino-acid biosynthesis. Proteins placed by automatic annotation (unreviewed entries).

Sub-pathway: (4-hydroxyphenyl)pyruvate from prephenate (NADP(+) route)
Step 1 of 1: prephenate dehydrogenase (NADP(+)) (EC 1.3.1.13). Genes: Z519_07547 (A0A0D2HLE9)
  prephenate + NADP(+) = 3-(4-hydroxyphenyl)pyruvate + CO2 + NADPH [RHEA:21640]
